Clusters of the STRING functional association network
Organism: Candidozyma haemuli
Each line gives the genes, then the name.

CXQ85_003604, CXQ85_004500, CXQ85_004334, CXQ85_004907, CXQ85_002723, CXQ85_004105 -> Arabinose metabolic process, and Beta-phosphoglucomutase activity
CXQ85_001486, CXQ85_001698, CXQ85_004451, CXQ85_000800, CXQ85_005076 -> Electron transfer flavoprotein domain, and Oxidoreductase Oye-like
CXQ85_001119, CXQ85_000955, CXQ85_001583, CXQ85_001010, CXQ85_001511, HAM1, CXQ85_001578, CXQ85_003361, CXQ85_003248, CXQ85_003617, CXQ85_003696, CXQ85_001759, CXQ85_001844, CXQ85_002241, CXQ85_001937, CXQ85_002342, CXQ85_004358, CXQ85_004523, CXQ85_002103, CXQ85_002130, CXQ85_002191, CXQ85_004416, CXQ85_004498, URA6, CXQ85_000089, CXQ85_004270, AAH1, CXQ85_000475, CXQ85_000628, ADK1, CXQ85_004654, CXQ85_000595, CXQ85_005036, CXQ85_000881, CXQ85_005066, CXQ85_005301, CXQ85_004587, CXQ85_002479, CXQ85_004792, CXQ85_002614, CXQ85_005015, CXQ85_002582, CXQ85_002596, CXQ85_005148, CXQ85_002707, CXQ85_002887, CXQ85_002821, CXQ85_005217, CXQ85_002570, CXQ85_002515, CXQ85_002671, CXQ85_003992, CXQ85_004121, ADK2, CXQ85_004055, CXQ85_003776, CXQ85_002995 -> Metabolism of nucleotides, and O2/CO2 exchange in erythrocytes
CXQ85_001583, CXQ85_001010, CXQ85_001511, CXQ85_003361, CXQ85_003248, CXQ85_003617, CXQ85_001759, CXQ85_001844, CXQ85_002241, CXQ85_002342, CXQ85_004523, CXQ85_002103, CXQ85_002130, CXQ85_002191, CXQ85_004416, CXQ85_000089, CXQ85_004270, AAH1, CXQ85_000628, CXQ85_004654, CXQ85_000595, CXQ85_005036, CXQ85_000881, CXQ85_005066, CXQ85_005301, CXQ85_002479, CXQ85_005148, CXQ85_002707, CXQ85_002821, CXQ85_005217, CXQ85_002570, CXQ85_002671, CXQ85_003992, CXQ85_003776 -> Ribonucleoside monophosphate biosynthetic process, and Purine nucleobase catabolic process
CXQ85_001583, CXQ85_001010, CXQ85_001511, CXQ85_003361, CXQ85_001759, CXQ85_001844, CXQ85_002241, CXQ85_002342, CXQ85_002103, CXQ85_002130, CXQ85_002191, CXQ85_004416, CXQ85_000089, CXQ85_004270, CXQ85_004654, CXQ85_000595, CXQ85_005036, CXQ85_000881, CXQ85_005066, CXQ85_005301, CXQ85_002479, CXQ85_005148, CXQ85_002707, CXQ85_002821, CXQ85_005217, CXQ85_002570, CXQ85_003992 -> Nucleotide biosynthesis, and O2/CO2 exchange in erythrocytes
CXQ85_001583, CXQ85_001511, CXQ85_003361, CXQ85_001759, CXQ85_002241, CXQ85_002103, CXQ85_004270, CXQ85_000595, CXQ85_005036, CXQ85_002570 -> De novo UMP biosynthetic process, and Hydrolase activity, acting on carbon-nitrogen (but not peptide) bonds, in cyclic amides
CXQ85_002241, CXQ85_002103, CXQ85_000595, CXQ85_005036, CXQ85_002570 -> Dihydroorotase activity, and Carbamoyl-phosphate synthase, small subunit
CXQ85_001583, CXQ85_001511, CXQ85_003361, CXQ85_001759, CXQ85_004270 -> Pyrimidine biosynthesis, and Permease family
CXQ85_001010, CXQ85_001844, CXQ85_002342, CXQ85_002130, CXQ85_004416, CXQ85_000089, CXQ85_004654, CXQ85_000881, CXQ85_005066, CXQ85_005301, CXQ85_002479, CXQ85_002821, CXQ85_005217 -> Purine ribonucleoside monophosphate biosynthesis
CXQ85_002342, CXQ85_002130, CXQ85_004654, CXQ85_005301, CXQ85_002479, CXQ85_005217 -> De novo IMP biosynthetic process
CXQ85_003248, CXQ85_003617, CXQ85_004523, AAH1, CXQ85_000628, CXQ85_002671, CXQ85_003776 -> Purine nucleobase catabolic process, and Hypoxanthine phosphoribosyltransferase activity
CXQ85_001119, CXQ85_000955, HAM1, CXQ85_001578, CXQ85_003696, CXQ85_001937, CXQ85_004358, CXQ85_004498, URA6, CXQ85_000475, ADK1, CXQ85_004587, CXQ85_004792, CXQ85_002614, CXQ85_005015, CXQ85_002582, CXQ85_002596, CXQ85_002887, CXQ85_002515, CXQ85_004121, ADK2, CXQ85_004055, CXQ85_002995 -> Interconversion of nucleotide di- and triphosphates, and Uridine-diphosphatase activity
CXQ85_001119, HAM1, CXQ85_001578, URA6, CXQ85_000475, CXQ85_004587, CXQ85_005015, CXQ85_002582, CXQ85_002596, CXQ85_002887, CXQ85_002515, CXQ85_004121, CXQ85_004055, CXQ85_002995 -> Mixed, incl. Deoxyribonucleotide metabolic process, and Uridine-diphosphatase activity
CXQ85_001119, HAM1, CXQ85_001578, CXQ85_000475, CXQ85_005015, CXQ85_002582, CXQ85_004055 -> Ribonucleoside-diphosphate reductase complex, and Uridine-diphosphatase activity
CXQ85_002596, CXQ85_002887, CXQ85_002515, CXQ85_004121, CXQ85_002995 -> Deoxyribose phosphate metabolic process, and SNase-like, OB-fold superfamily
CXQ85_003696, CXQ85_004358, ADK1, CXQ85_004792, ADK2 -> AMP metabolic process
CXQ85_003680, CXQ85_004340, CXQ85_004491, CXQ85_004644, CXQ85_004788, CXQ85_000388, CXQ85_005058, CXQ85_004626, CXQ85_002811, CXQ85_003120, CXQ85_003853 -> Riboflavin metabolic process, and Cytidine and deoxycytidylate deaminase domain
CXQ85_004340, CXQ85_004491, CXQ85_005058, CXQ85_004626, CXQ85_003120 -> Riboflavin metabolic process
CXQ85_001409, CXQ85_001691, CXQ85_001971, CXQ85_004315, CXQ85_002270, CXQ85_000689, CXQ85_000844, CXQ85_000540, CXQ85_004786, CXQ85_005305, CXQ85_002490, CXQ85_002553, CXQ85_002613, CXQ85_002719, CXQ85_002825, CXQ85_002610, CXQ85_002752, CXQ85_002533, CXQ85_003919 -> Nicotinate and nicotinamide metabolism
CXQ85_001971, CXQ85_002270, CXQ85_000689, CXQ85_000844, CXQ85_000540, CXQ85_004786, CXQ85_002490, CXQ85_002553, CXQ85_002613, CXQ85_002719, CXQ85_002825, CXQ85_002610, CXQ85_002752 -> Nicotinate and nicotinamide metabolism
CXQ85_001971, CXQ85_002270, CXQ85_000689, CXQ85_004786, CXQ85_002553, CXQ85_002613, CXQ85_002719, CXQ85_002825 -> Sir2 family, and Nicotinate metabolism
CXQ85_001352, CXQ85_001088, CXQ85_001234, CXQ85_001605, CXQ85_003183, CXQ85_001592, CXQ85_003451, CXQ85_001733, CXQ85_002232, CXQ85_004444, CXQ85_002264, CXQ85_001984, CXQ85_000090, CXQ85_000207, CXQ85_000320, CXQ85_000786, CXQ85_004589, CXQ85_000662, CXQ85_000378, SHE3, CXQ85_002622, CXQ85_002655, CXQ85_004934, CXQ85_002623, CXQ85_002475, CXQ85_003754, CXQ85_003156, CXQ85_004108, CXQ85_003105 -> Mixed, incl. Mitotic actomyosin contractile ring, and EF-hand domain
CXQ85_000844, CXQ85_000540, CXQ85_002490, CXQ85_002610, CXQ85_002752 -> Pyridine nucleotide salvage
CXQ85_001180, CXQ85_001251, CXQ85_003343, CXQ85_003383, CXQ85_001379, CXQ85_003544, CXQ85_003311, CXQ85_001551, CXQ85_001724, CXQ85_001793, CXQ85_002331, CXQ85_002023, GUF1, CXQ85_001763, CXQ85_001783, CXQ85_002135, CXQ85_002184, CXQ85_004350, CXQ85_001870, CXQ85_004251, CXQ85_000100, CXQ85_000407, CXQ85_000208, CXQ85_000281, CXQ85_000226, CXQ85_000313, CXQ85_000382, CXQ85_000376, CXQ85_000499, CXQ85_004531, CXQ85_000729, CXQ85_004507, CXQ85_004754, CXQ85_000200, CXQ85_005285, CXQ85_000754, CXQ85_004628, CXQ85_002512, CXQ85_002604, CXQ85_002497, ALA1, CXQ85_002749, CXQ85_003807, CXQ85_003058, CXQ85_005393, OLA1, CXQ85_002808, CXQ85_002828 -> tRNA aminoacylation for protein translation, and Translation release factor activity
CXQ85_001180, CXQ85_001251, CXQ85_003343, CXQ85_003383, CXQ85_001379, CXQ85_003544, CXQ85_003311, CXQ85_001551, CXQ85_001793, CXQ85_002331, CXQ85_002023, CXQ85_001763, CXQ85_001783, CXQ85_002135, CXQ85_002184, CXQ85_001870, CXQ85_004251, CXQ85_000208, CXQ85_000281, CXQ85_000313, CXQ85_000382, CXQ85_000376, CXQ85_004507, CXQ85_005285, CXQ85_000754, CXQ85_004628, CXQ85_002512, CXQ85_002604, CXQ85_002497, ALA1, CXQ85_002749, CXQ85_003058, CXQ85_005393, CXQ85_002808, CXQ85_002828 -> tRNA aminoacylation for protein translation
CXQ85_001180, CXQ85_001251, CXQ85_003343, CXQ85_003383, CXQ85_003544, CXQ85_003311, CXQ85_001551, CXQ85_001793, CXQ85_002023, CXQ85_001763, CXQ85_002135, CXQ85_002184, CXQ85_001870, CXQ85_004251, CXQ85_000208, CXQ85_000382, CXQ85_000376, CXQ85_004507, CXQ85_005285, CXQ85_004628, CXQ85_002512, CXQ85_002604, CXQ85_002497, ALA1, CXQ85_002749, CXQ85_003058, CXQ85_002808, CXQ85_002828 -> tRNA aminoacylation for protein translation
CXQ85_001251, CXQ85_003343, CXQ85_003544, CXQ85_003311, CXQ85_001551, CXQ85_001793, CXQ85_002023, CXQ85_001763, CXQ85_002135, CXQ85_002184, CXQ85_001870, CXQ85_004251, CXQ85_000208, CXQ85_000382, CXQ85_000376, CXQ85_004507, CXQ85_005285, CXQ85_002512, CXQ85_002604, CXQ85_002497, ALA1, CXQ85_003058, CXQ85_002808 -> tRNA Aminoacylation
CXQ85_001251, CXQ85_003343, CXQ85_003544, CXQ85_001551, CXQ85_002023, CXQ85_001763, CXQ85_002184, CXQ85_001870, CXQ85_004251, CXQ85_000208, CXQ85_000382, CXQ85_000376, CXQ85_005285, CXQ85_002512, CXQ85_002604, CXQ85_002497, CXQ85_002808 -> tRNA Aminoacylation
CXQ85_001251, CXQ85_003343, CXQ85_003544, CXQ85_002023, CXQ85_001763, CXQ85_001870, CXQ85_004251, CXQ85_000208, CXQ85_000382, CXQ85_005285, CXQ85_002604, CXQ85_002808 -> Selenoamino acid metabolism, and Aminoacyl-tRNA synthetase, class Ia, anticodon-binding
CXQ85_003343, CXQ85_001763, CXQ85_005285, CXQ85_002604, CXQ85_002808 -> Selenoamino acid metabolism
CXQ85_001352, CXQ85_001088, CXQ85_001234, CXQ85_001605, CXQ85_001592, CXQ85_003451, CXQ85_001733, CXQ85_002232, CXQ85_002264, CXQ85_001984, CXQ85_000320, CXQ85_004589, CXQ85_000662, CXQ85_000378, SHE3, CXQ85_002475, CXQ85_003754, CXQ85_003156, CXQ85_003105 -> Mixed, incl. Mitotic actomyosin contractile ring, and EF-hand domain
CXQ85_001234, CXQ85_001605, CXQ85_001592, CXQ85_003451, CXQ85_001733, CXQ85_002232, CXQ85_002264, CXQ85_001984, CXQ85_000320, CXQ85_004589, CXQ85_000662, CXQ85_000378, CXQ85_003156, CXQ85_003105 -> Mixed, incl. Mitotic actomyosin contractile ring, and Ca2+ pathway
CXQ85_001605, CXQ85_001984, CXQ85_000320, CXQ85_004589, CXQ85_000662, CXQ85_000378, CXQ85_003105 -> Myosin II complex, and Mitotic actomyosin contractile ring assembly
CXQ85_001724, GUF1, CXQ85_004350, CXQ85_000100, CXQ85_000407, CXQ85_000226, CXQ85_004531, CXQ85_000729, CXQ85_004754, CXQ85_000200, OLA1 -> Mixed, incl. Translation release factor activity, and YchF, C-terminal domain
GUF1, CXQ85_004350, CXQ85_000100, CXQ85_000226, OLA1 -> YchF, C-terminal domain, and CTP metabolic process
CXQ85_001002, CXQ85_001182, CXQ85_003524, CXQ85_001617, CXQ85_002373, HER2, CXQ85_004530, CXQ85_000247, PET112, CXQ85_000309, CXQ85_000548, CXQ85_002602, CXQ85_003021, CXQ85_002941, CXQ85_003768, CXQ85_003778 -> Mixed, incl. Amidase, and glutamyl-tRNA(Gln) amidotransferase complex
CXQ85_001182, CXQ85_003524, CXQ85_002373, HER2, CXQ85_004530, CXQ85_000247, PET112, CXQ85_000548, CXQ85_002602, CXQ85_003778 -> Mixed, incl. glutamyl-tRNA(Gln) amidotransferase complex, and TLDc domain
CXQ85_001182, CXQ85_002373, HER2, PET112, CXQ85_003778 -> glutamyl-tRNA(Gln) amidotransferase complex, and Amidase activity
MDE1, CXQ85_002149, MEU1, MRI1, CXQ85_002211, ADI1, UTR4 -> Amino acid salvage, and Haloacid dehalogenase-like hydrolase
CXQ85_001127, CXQ85_001533, CXQ85_003281, CXQ85_001599, CXQ85_002175, CXQ85_002039, CXQ85_002210, CXQ85_001728, CXQ85_002370, CXQ85_000262, CXQ85_004488, CXQ85_004397, CXQ85_000366, CXQ85_000448, CXQ85_004175, CXQ85_000594, CXQ85_000708, CXQ85_000879, CXQ85_004624, CXQ85_004721, CXQ85_004914, CXQ85_004937, CXQ85_005157, CXQ85_005268, CXQ85_003014, CXQ85_005318, CXQ85_003039, CXQ85_003155, CXQ85_003088, CXQ85_003775, CXQ85_002915, CXQ85_002480, CXQ85_004129, CXQ85_004148, CXQ85_004066, CXQ85_003993 -> Ergosterol biosynthetic process, and Cutin, suberine and wax biosynthesis
